Organism: Tripterygium wilfordii
Source: MapMan bin assignment (PLAZA 5.0)

Genes assigned to this bin (9):
TWI63G0152 TWI63G0879 TWI38G0554 TWI79G0800 TWI34G0313 TWI77G0860 TWI56G1097 TWI36G1595 TWI34G1628

MapMan bin: Phytohormone action > cytokinin > conjugation and degradation > cytokinin dehydrogenase
Identifier: 11.4.3.2
Parent bin: Phytohormone action > cytokinin > conjugation and degradation
